Purine biosynthesis in Aquincola tertiaricarbonis RN12

Genome GCF_023573145.1 (Betaproteobacteria); 17 of 20 orthologous groups present.

- PurF, Glutamine phosphoribosylpyrophosphate amidotransferase (COG0034; EC 2.4.2.14): MW290_RS18555 (WP_250199180.1, 507 aa)
  5-phospho-beta-D-ribosylamine + L-glutamate + diphosphate = 5-phospho-alpha-D-ribose 1-diphosphate + L-glutamine + H2O
- PurD, Phosphoribosylamine-glycine ligase (COG0151; EC 6.3.4.13): MW290_RS18220 (WP_250199120.1, 427 aa)
  5-phospho-beta-D-ribosylamine + glycine + ATP = N(1)-(5-phospho-beta-D-ribosyl)glycinamide + ADP + phosphate + H(+)
- PurN, Folate-dependent phosphoribosylglycinamide formyltransferase (COG0299; EC 2.1.2.2): MW290_RS06025 (WP_250196355.1, 190 aa)
  N(1)-(5-phospho-beta-D-ribosyl)glycinamide + (6R)-10-formyltetrahydrofolate = N(2)-formyl-N(1)-(5-phospho-beta-D-ribosyl)glycinamide + (6S)-5,6,7,8-tetrahydrofolate + H(+)
- PurT, Formate-dependent phosphoribosylglycinamide formyltransferase (COG0027; EC 2.1.2.-): MW290_RS16055 (WP_250198724.1, 401 aa)
- PurU, Formyltetrahydrofolate hydrolase (COG0788; EC 3.5.1.10): MW290_RS14775 (WP_250198485.1, 294 aa)
  (6R)-10-formyltetrahydrofolate + H2O = (6S)-5,6,7,8-tetrahydrofolate + formate + H(+)
- PurL1, Phosphoribosylformylglycinamidine (FGAM) synthase, synthetase domain (COG0046; EC 6.3.5.3): MW290_RS19625 (WP_250199371.1, 1332 aa)
  N(2)-formyl-N(1)-(5-phospho-beta-D-ribosyl)glycinamide + L-glutamine + ATP + H2O = 2-formamido-N(1)-(5-O-phospho-beta-D-ribosyl)acetamidine + L-glutamate + ADP + phosphate + H(+)
- PurL2, Phosphoribosylformylglycinamidine (FGAM) synthase, glutamine amidotransferase domain (COG0047; EC 6.3.5.3): MW290_RS19625 (WP_250199371.1, 1332 aa)
  N(2)-formyl-N(1)-(5-phospho-beta-D-ribosyl)glycinamide + L-glutamine + ATP + H2O = 2-formamido-N(1)-(5-O-phospho-beta-D-ribosyl)acetamidine + L-glutamate + ADP + phosphate + H(+)
- PurM, Phosphoribosylaminoimidazole (AIR) synthetase (COG0150; EC 6.3.3.1): MW290_RS25030 (WP_250197061.1, 379 aa)
  2-formamido-N(1)-(5-O-phospho-beta-D-ribosyl)acetamidine + ATP = 5-amino-1-(5-phospho-beta-D-ribosyl)imidazole + ADP + phosphate + H(+)
- PurK, Phosphoribosylaminoimidazole carboxylase (NCAIR synthetase) (COG0026; EC 6.3.4.18): MW290_RS30285 (WP_250198058.1, 392 aa)
  5-amino-1-(5-phospho-beta-D-ribosyl)imidazole + hydrogencarbonate + ATP = 5-carboxyamino-1-(5-phospho-D-ribosyl)imidazole + ADP + phosphate + 2 H(+)
- PurE, Phosphoribosylcarboxyaminoimidazole (NCAIR) mutase (COG0041; EC 5.4.99.18): MW290_RS30290 (WP_250200139.1, 154 aa)
  5-carboxyamino-1-(5-phospho-D-ribosyl)imidazole + H(+) = 5-amino-1-(5-phospho-D-ribosyl)imidazole-4-carboxylate
- PurC, Phosphoribosylaminoimidazole-succinocarboxamide (SAICAR) synthase (COG0152; EC 6.3.2.6): MW290_RS30305 (WP_250198060.1, 300 aa)
  5-amino-1-(5-phospho-D-ribosyl)imidazole-4-carboxylate + L-aspartate + ATP = (2S)-2-[5-amino-1-(5-phospho-beta-D-ribosyl)imidazole-4-carboxamido]succinate + ADP + phosphate + 2 H(+)
- PurB, Adenylosuccinate lyase (COG0015; EC 4.3.2.2): MW290_RS10340 (WP_250194580.1, 448 aa), MW290_RS15470 (WP_250198620.1, 455 aa), MW290_RS20340 (WP_250199499.1, 478 aa)
  (1) N(6)-(1,2-dicarboxyethyl)-AMP = fumarate + AMP. (2) (2S)-2-[5-amino-1-(5-phospho-beta-D-ribosyl)imidazole-4-carboxamido]succinate = 5-amino-1-(5-phospho-beta-D-ribosyl)imidazole-4-carboxamide + fumarate
- PurH, Phosphoribosylaminoimidazolecarboxamide formyltransferase (AICAR transformylase) (COG0138; EC 2.1.2.3): MW290_RS28840 (WP_250197791.1, 523 aa)
  (6R)-10-formyltetrahydrofolate + 5-amino-1-(5-phospho-beta-D-ribosyl)imidazole-4-carboxamide = 5-formamido-1-(5-phospho-D-ribosyl)imidazole-4-carboxamide + (6S)-5,6,7,8-tetrahydrofolate
- PurA, Adenylosuccinate synthase (COG0104; EC 6.3.4.4): MW290_RS24240 (WP_250196911.1, 450 aa)
  IMP + L-aspartate + GTP = N(6)-(1,2-dicarboxyethyl)-AMP + GDP + phosphate + 2 H(+)
- GuaB, IMP dehydrogenase/GMP reductase (COG0516; EC 1.1.1.205): MW290_RS17615 (WP_250199004.1, 325 aa), MW290_RS23640 (WP_250196797.1, 489 aa)
  IMP + NAD(+) + H2O = XMP + NADH + H(+)
- GuaA1, GMP synthase, glutamine amidotransferase domain (COG0518; EC 6.3.5.2): MW290_RS13150 (WP_250195101.1, 236 aa), MW290_RS23630 (WP_250196795.1, 541 aa)
  XMP + L-glutamine + ATP + H2O = GMP + L-glutamate + AMP + diphosphate + 2 H(+)
- GuaA2, GMP synthase, PP-ATPase domain/subunit (COG0519; EC 6.3.5.2): MW290_RS23630 (WP_250196795.1, 541 aa)
  XMP + L-glutamine + ATP + H2O = GMP + L-glutamate + AMP + diphosphate + 2 H(+)
Not found in this genome: PurS (COG1828), PurP (COG1759), PurO (COG3363)
